Glycine biosynthesis in Vibrio genomosp. F10

Class: Amino-acid biosynthesis. Proteins placed by automatic annotation (unreviewed entries).

Sub-pathway: glycine from L-serine
Step 1 of 1: glycine hydroxymethyltransferase (EC 2.1.2.1). Genes: glyA (A6E14_16330, A0A1B9QTB7), glyA (A6E14_08470, A0A1B9QZT5)
  (6R)-5,10-methylene-5,6,7,8-tetrahydrofolate + glycine + H2O = (6S)-5,6,7,8-tetrahydrofolate + L-serine [RHEA:15481]
